Glycerophospholipid metabolism in Chromatium okenii

Class: Membrane lipid metabolism. Proteins placed by automatic annotation (unreviewed entries).

Member: glycerol-3-phosphate dehydrogenase [NAD(P)(+)] (EC 1.1.1.94); glycerol-3-phosphate dehydrogenase (NAD(+)) (EC 1.1.1.8). Genes: gpsA (CXB77_07240, A0A2S7XSK9)
  sn-glycerol 3-phosphate + NAD(+) = dihydroxyacetone phosphate + NADH + H(+) [RHEA:11092]
  sn-glycerol 3-phosphate + NADP(+) = dihydroxyacetone phosphate + NADPH + H(+) [RHEA:11096]
